Glycosphingolipid biosynthesis - globo and isoglobo series - Rhinolophus hipposideros (lesser horseshoe bat)
KEGG pathway rhii00603
Organism: Rhinolophus hipposideros (lesser horseshoe bat) (Eukaryotes > Animals > Mammals > Chiroptera)
The steps and any description are KEGG's general ones. This genome's genes are matched to them by orthology.
Only part of this genome's gene assignments is listed here.
Class: Metabolism > Glycan biosynthesis and metabolism

## Reactions
Lactosylceramide => iGb3-Cer. UDP-D-galactose + Lactosylceramide <=> UDP + iGb3-Cer (R11320, EC 2.4.1.87). Catalysed by alpha-1,3-galactosyltransferase 2: A3GALT2 (308501537).
Globotriaosylceramide => Lactosylceramide. H2O + Globotriaosylceramide <=> D-Galactose + Lactosylceramide (R05961, EC 3.2.1.22). Catalysed by alpha-galactosidase: GLA (308494398).
(Gal)4 (GalNAc)1 (Glc)1 (GlcNAc)1 (Cer)1 => (Gal)4 (GalNAc)1 (Glc)1 (GlcNAc)1 (LFuc)1 (Cer)1. GDP-L-fucose + G00103 <=> GDP + G00104 (R05904, EC 2.4.1.152). Catalysed by 4-galactosyl-N-acetylglucosaminide 3-alpha-L-fucosyltransferase: FUT9 (308496114).
Galactosylgloboside => Globo-H. GDP-L-fucose + Galactosylgloboside <=> GDP + Globo-H (R05968, EC 2.4.1.69). Catalysed by galactoside 2-L-fucosyltransferase 1/2: FUT1 (308489748), FUT2 (308490055).
Globo-H => Globo-A. Globo-H + UDP-N-acetyl-D-galactosamine <=> Globo-A + UDP (R13171, EC 2.4.1.40). Catalysed by histo-blood group ABO system transferase: ABO (308504884).
Globo-H => Globo-B. Globo-H + UDP-D-galactose <=> Globo-B + UDP (R13172, EC 2.4.1.37). Catalysed by histo-blood group ABO system transferase: ABO.
